Pathway: Thiamine metabolism - Teichococcus cervicalis
KEGG pathway rcv00730
Organism: Teichococcus cervicalis (Prokaryotes > Bacteria > Alphaproteobacteria > Roseomonas)
Genes are placed on KEGG's reference pathway by orthology. The organism may not use every step.
Class: Metabolism > Metabolism of cofactors and vitamins

Thiamine biosynthesis, archaea, AIR (+ NAD+) => TMP/TPP (module M00896, partly present)
Step 1: Glycine + NAD+ => ADP-5-ethyl-4-methylthiazole-2-carboxylate. Reaction R12026. No gene is listed for this step.
Step 2: ADP-5-ethyl-4-methylthiazole-2-carboxylate => 2-(2-Carboxy-4-methylthiazol-5-yl)ethyl phosphate. Reaction R10711. No gene is listed for this step.
Step 3: New starting compound: Aminoimidazole ribotide => 4-Amino-2-methyl-5-(phosphooxymethyl)pyrimidine. Reaction R03472. No gene is listed for this step.
Step 4: 4-Amino-2-methyl-5-(phosphooxymethyl)pyrimidine => 4-Amino-5-hydroxymethyl-2-methylpyrimidine diphosphate. ATP + 4-Amino-2-methyl-5-(phosphooxymethyl)pyrimidine <=> ADP + 4-Amino-5-hydroxymethyl-2-methylpyrimidine diphosphate (R04509, EC 2.7.4.7). Catalysed by hydroxymethylpyrimidine/phosphomethylpyrimidine kinase: thiD (PFY06_11695).
Step 5: 4-Amino-5-hydroxymethyl-2-methylpyrimidine diphosphate + 2-(2-Carboxy-4-methylthiazol-5-yl)ethyl phosphate => Thiamin monophosphate. 4-Amino-5-hydroxymethyl-2-methylpyrimidine diphosphate + 2-(2-Carboxy-4-methylthiazol-5-yl)ethyl phosphate <=> Thiamin monophosphate + Diphosphate + CO2 (R10712, EC 2.5.1.3). Catalysed by thiamine-phosphate pyrophosphorylase: thiE (PFY06_11825).
Step 6: Thiamin monophosphate => Thiamin diphosphate. ATP + Thiamin monophosphate <=> ADP + Thiamin diphosphate (R00617, EC 2.7.4.16). Catalysed by thiamine-monophosphate kinase: thiL (PFY06_07030).

Thiamine salvage pathway, HMP/HET => TMP (module M00899, partly present)
Step 1: 5-(2-Hydroxyethyl)-4-methylthiazole => 4-Methyl-5-(2-phosphooxyethyl)thiazole. Reaction R04448. No gene is listed for this step.
Step 2: New starting compound: 4-Amino-5-hydroxymethyl-2-methylpyrimidine => 4-Amino-2-methyl-5-(phosphooxymethyl)pyrimidine. ATP + 4-Amino-5-hydroxymethyl-2-methylpyrimidine <=> ADP + 4-Amino-2-methyl-5-(phosphooxymethyl)pyrimidine (R03471, EC 2.7.1.49). Catalysed by hydroxymethylpyrimidine/phosphomethylpyrimidine kinase: thiD.
Step 3: 4-Amino-2-methyl-5-(phosphooxymethyl)pyrimidine => 4-Amino-5-hydroxymethyl-2-methylpyrimidine diphosphate. Reaction R04509 (thiD), as in step 4 of module M00896.
Step 4: 4-Amino-5-hydroxymethyl-2-methylpyrimidine diphosphate + 4-Methyl-5-(2-phosphooxyethyl)thiazole => Thiamin monophosphate. 4-Amino-5-hydroxymethyl-2-methylpyrimidine diphosphate + 4-Methyl-5-(2-phosphooxyethyl)thiazole <=> Diphosphate + Thiamin monophosphate (R03223, EC 2.5.1.3). Catalysed by thiamine-phosphate pyrophosphorylase: thiE.

Further reactions
- 1-Deoxy-D-xylulose 5-phosphate + Iminoglycine + Thiocarboxy-[sulfur-carrier protein] => 2-[(2R,5Z)-2-Carboxy-4-methylthiazol-5(2H)-ylidene]ethyl phosphate. 1-Deoxy-D-xylulose 5-phosphate + Iminoglycine + Thiocarboxy-[sulfur-carrier protein] <=> 2-[(2R,5Z)-2-Carboxy-4-methylthiazol-5(2H)-ylidene]ethyl phosphate + Sulfur-carrier protein + 2 H2O (R10247, EC 2.8.1.10). Catalysed by thiazole synthase: PFY06_16790.
- Thiamin diphosphate => Thiamin triphosphate. Thiamin diphosphate + ADP <=> Thiamin triphosphate + AMP (R11319, EC 2.7.4.3). Catalysed by adenylate kinase: PFY06_16895.
- Thiamine => 4-Amino-5-hydroxymethyl-2-methylpyrimidine + 5-(2-Hydroxyethyl)-4-methylthiazole. Thiamine + H2O <=> 4-Amino-5-hydroxymethyl-2-methylpyrimidine + 5-(2-Hydroxyethyl)-4-methylthiazole + H+ (R02133, EC 3.5.99.2). Catalysed by thiaminase (transcriptional activator TenA): PFY06_03665, PFY06_10485.
- 4-Amino-5-aminomethyl-2-methylpyrimidine => 4-Amino-5-hydroxymethyl-2-methylpyrimidine. 4-Amino-5-aminomethyl-2-methylpyrimidine + H2O <=> 4-Amino-5-hydroxymethyl-2-methylpyrimidine + Ammonia (R09993, EC 3.5.99.2). Catalysed by thiaminase (transcriptional activator TenA): PFY06_03665, PFY06_10485.
- D-Glyceraldehyde 3-phosphate + Pyruvate => 1-Deoxy-D-xylulose 5-phosphate. Pyruvate + D-Glyceraldehyde 3-phosphate <=> 1-Deoxy-D-xylulose 5-phosphate + CO2 (R05636, EC 2.2.1.7). Catalysed by 1-deoxy-D-xylulose-5-phosphate synthase: dxs (PFY06_01935).
- [Enzyme]-cysteine + L-Cysteine => [Enzyme]-S-sulfanylcysteine. [Enzyme]-cysteine + L-Cysteine <=> [Enzyme]-S-sulfanylcysteine + L-Alanine (R07460, EC 2.8.1.7). Catalysed by cysteine desulfurase: PFY06_10495, PFY06_10505.
